# Valine, leucine and isoleucine degradation - Candidatus Wolbachia massiliensis
KEGG pathway wms00280
Organism: Candidatus Wolbachia massiliensis (Prokaryotes > Bacteria > Alphaproteobacteria > Wolbachia)
The steps and any description are KEGG's general ones. This genome's genes are matched to them by orthology.
Only part of this genome's gene assignments is listed here.
Class: Metabolism > Amino acid metabolism

Reactions
  Enzyme N6-(dihydrolipoyl)lysine => Enzyme N6-(lipoyl)lysine. Enzyme N6-(dihydrolipoyl)lysine + NAD+ <=> Enzyme N6-(lipoyl)lysine + NADH + H+ (R07618, EC 1.8.1.4). Catalysed by dihydrolipoyl dehydrogenase: lpdA (ID128_00110), lpdA (ID128_00120).
  Propanoyl-CoA => (S)-Methylmalonyl-CoA. ATP + Propanoyl-CoA + HCO3- <=> ADP + Orthophosphate + (S)-Methylmalonyl-CoA (R01859, EC 6.4.1.3). Catalysed by propionyl-CoA carboxylase alpha subunit: ID128_01610.
